A KEGG organism pathway
Organism: Campylobacter geochelonis (Prokaryotes > Bacteria > Campylobacterota > Campylobacter)
Projected from a reference pathway through KEGG orthologs, so not all of it need apply to this organism.

Reaction sequence 1
(1) GTP => Formamidopyrimidine nucleoside triphosphate. GTP + H2O <=> Formamidopyrimidine nucleoside triphosphate (R00428, EC 3.5.4.16). Catalysed by GTP cyclohydrolase IA: folE (CGEO_0176); GTP cyclohydrolase I: CGEO_0603.
(2) Formamidopyrimidine nucleoside triphosphate => 2,5-Diaminopyrimidine nucleoside triphosphate. Formamidopyrimidine nucleoside triphosphate + H2O <=> 2,5-Diaminopyrimidine nucleoside triphosphate + Formate (R05046, EC 3.5.4.16). Catalysed by GTP cyclohydrolase IA: folE; GTP cyclohydrolase I: CGEO_0603.
(3) 2,5-Diaminopyrimidine nucleoside triphosphate <=> 2,5-Diamino-6-(5'-triphosphoryl-3',4'-trihydroxy-2'-oxopentyl)-amino-4-oxopyrimidine (R05048, EC 3.5.4.16). Catalysed by GTP cyclohydrolase IA: folE; GTP cyclohydrolase I: CGEO_0603.
(4) 2,5-Diamino-6-(5'-triphosphoryl-3',4'-trihydroxy-2'-oxopentyl)-amino-4-oxopyrimidine => 7,8-Dihydroneopterin 3'-triphosphate. 7,8-Dihydroneopterin 3'-triphosphate + H2O <=> 2,5-Diamino-6-(5'-triphosphoryl-3',4'-trihydroxy-2'-oxopentyl)-amino-4-oxopyrimidine (R04639, EC 3.5.4.16). Catalysed by GTP cyclohydrolase IA: folE; GTP cyclohydrolase I: CGEO_0603.
(5) 7,8-Dihydroneopterin 3'-triphosphate => 6-Carboxy-5,6,7,8-tetrahydropterin. 7,8-Dihydroneopterin 3'-triphosphate + H2O <=> 6-Carboxy-5,6,7,8-tetrahydropterin + Acetaldehyde + Triphosphate (R09959, EC 4.1.2.50). Catalysed by 6-pyruvoyltetrahydropterin/6-carboxytetrahydropterin synthase: queD (CGEO_0225).
(6) 6-Carboxy-5,6,7,8-tetrahydropterin => 7-Carboxy-7-carbaguanine. 6-Carboxy-5,6,7,8-tetrahydropterin <=> 7-Carboxy-7-carbaguanine + Ammonia (R10002, EC 4.3.99.3). Catalysed by 7-carboxy-7-deazaguanine synthase: queE (CGEO_0224).
(7) 7-Carboxy-7-carbaguanine => 7-Cyano-7-carbaguanine. 2 ATP + Ammonia + 7-Carboxy-7-carbaguanine <=> 2 AMP + 2 Diphosphate + 7-Cyano-7-carbaguanine (R09978, EC 6.3.4.20). Catalysed by 7-cyano-7-deazaguanine synthase: queC (CGEO_1376).
(8) 7-Cyano-7-carbaguanine => 7-Aminomethyl-7-carbaguanine. 7-Aminomethyl-7-carbaguanine + 2 NADP+ <=> 7-Cyano-7-carbaguanine + 2 NADPH + 2 H+ (R07605, EC 1.7.1.13). Catalysed by 7-cyano-7-deazaguanine reductase: queF (CGEO_0005).

Reaction sequence 2
(1) GTP => (8S)-3',8-Cyclo-7,8-dihydroguanosine 5'-triphosphate. GTP + S-Adenosyl-L-methionine + Reduced acceptor <=> (8S)-3',8-Cyclo-7,8-dihydroguanosine 5'-triphosphate + 5'-Deoxyadenosine + L-Methionine + Acceptor (R09394, EC 4.1.99.22). Catalysed by GTP 3',8-cyclase: moaA (CGEO_0223).
(2) (8S)-3',8-Cyclo-7,8-dihydroguanosine 5'-triphosphate => Precursor Z. (8S)-3',8-Cyclo-7,8-dihydroguanosine 5'-triphosphate + H2O <=> Precursor Z + Diphosphate (R11372, EC 4.6.1.17). Catalysed by cyclic pyranopterin monophosphate synthase: moaC (CGEO_1887).
(3) Precursor Z => Molybdopterin. Precursor Z + 2 Thiocarboxy-[sulfur-carrier protein] <=> Molybdopterin + 2 Sulfur-carrier protein (R09395, EC 2.8.1.12). Catalysed by molybdopterin synthase catalytic subunit: moaE (CGEO_1765).
(4) Molybdopterin => Adenylated molybdopterin. ATP + Molybdopterin <=> Diphosphate + Adenylated molybdopterin (R09726, EC 2.7.7.75). Catalysed by molybdopterin adenylyltransferase: mogA (CGEO_0885).
(5) Adenylated molybdopterin => Molybdoenzyme molybdenum cofactor. Adenylated molybdopterin + Molybdate <=> Molybdoenzyme molybdenum cofactor + AMP + H2O (R09735, EC 2.10.1.1). Catalysed by molybdopterin molybdotransferase: moeA1 (CGEO_0986), moeA2 (CGEO_1766).

Reaction sequence 3 (genes listed for only part of it)
(1) GTP => Formamidopyrimidine nucleoside triphosphate. Reaction R00428 (folE, CGEO_0603), as in step 1 of reaction sequence 1.
(2) Formamidopyrimidine nucleoside triphosphate => 2,5-Diaminopyrimidine nucleoside triphosphate. Reaction R05046 (folE, CGEO_0603), as in step 2 of reaction sequence 1.
(3) 2,5-Diaminopyrimidine nucleoside triphosphate => 2,5-Diamino-6-(5'-triphosphoryl-3',4'-trihydroxy-2'-oxopentyl)-amino-4-oxopyrimidine. Reaction R05048 (folE, CGEO_0603), as in step 3 of reaction sequence 1.
(4) 2,5-Diamino-6-(5'-triphosphoryl-3',4'-trihydroxy-2'-oxopentyl)-amino-4-oxopyrimidine => 7,8-Dihydroneopterin 3'-triphosphate. Reaction R04639 (folE, CGEO_0603), as in step 4 of reaction sequence 1.
(5) 7,8-Dihydroneopterin 3'-triphosphate => Dihydroneopterin phosphate. Reaction R04638. No gene is listed for this step.
(6) Dihydroneopterin phosphate => 7,8-Dihydroneopterin. Reaction R04621. No gene is listed for this step.
(7) 7,8-Dihydroneopterin => 6-(Hydroxymethyl)-7,8-dihydropterin. 7,8-Dihydroneopterin <=> Glycolaldehyde + 6-(Hydroxymethyl)-7,8-dihydropterin (R03504, EC 4.1.2.25). Catalysed by 7,8-dihydroneopterin aldolase/epimerase/oxygenase: folB (CGEO_0314).
(8) 6-(Hydroxymethyl)-7,8-dihydropterin => 6-Hydroxymethyl-7,8-dihydropterin diphosphate. ATP + 6-(Hydroxymethyl)-7,8-dihydropterin <=> AMP + 6-Hydroxymethyl-7,8-dihydropterin diphosphate (R03503, EC 2.7.6.3). Catalysed by 2-amino-4-hydroxy-6-hydroxymethyldihydropteridine diphosphokinase: folK (CGEO_0406).
(9) From the product of step 7: 6-(Hydroxymethyl)-7,8-dihydropterin => Dihydropteroate. 6-(Hydroxymethyl)-7,8-dihydropterin + 4-Aminobenzoate <=> Dihydropteroate + H2O (R03066, EC 2.5.1.15). Catalysed by dihydropteroate synthase: folP (CGEO_0708).
(10) From the product of step 8: 6-Hydroxymethyl-7,8-dihydropterin diphosphate => Dihydropteroate. 6-Hydroxymethyl-7,8-dihydropterin diphosphate + 4-Aminobenzoate <=> Diphosphate + Dihydropteroate (R03067, EC 2.5.1.15). Catalysed by dihydropteroate synthase: folP.
(11) Dihydropteroate => Dihydrofolate. ATP + Dihydropteroate + L-Glutamate <=> ADP + Orthophosphate + Dihydrofolate (R02237, EC 6.3.2.12, 6.3.2.17). Catalysed by dihydrofolate synthase / folylpolyglutamate synthase: folC (CGEO_0664).
(12) Dihydrofolate <=> Tetrahydrofolate. Reaction R00936 or R00939. No gene is listed for this step.

Further reactions
GTP => 2,5-Diamino-6-(5-phospho-D-ribosylamino)pyrimidin-4(3H)-one. GTP + 4 H2O <=> Formate + 2,5-Diamino-6-(5-phospho-D-ribosylamino)pyrimidin-4(3H)-one + 2 Orthophosphate (R00425, EC 3.5.4.25). Catalysed by GTP cyclohydrolase II: ribA (CGEO_0481); 3,4-dihydroxy 2-butanone 4-phosphate synthase / GTP cyclohydrolase II: ribAB (CGEO_1128).
7,8-Dihydroneopterin 3'-triphosphate => 6-Pyruvoyltetrahydropterin. 7,8-Dihydroneopterin 3'-triphosphate <=> 6-Pyruvoyltetrahydropterin + Triphosphate (R04286, EC 4.2.3.12). Catalysed by 6-pyruvoyltetrahydropterin/6-carboxytetrahydropterin synthase: queD.
7,8-Dihydroneopterin => 7,8-Dihydroxanthopterin. 7,8-Dihydroneopterin + Oxygen <=> 7,8-Dihydroxanthopterin + Formate + Glycolaldehyde (R11037, EC 1.13.11.81). Catalysed by 7,8-dihydroneopterin aldolase/epimerase/oxygenase: folB.
7,8-Dihydroneopterin <=> 7,8-Dihydromonapterin (R11073, EC 5.1.99.8). Catalysed by 7,8-dihydroneopterin aldolase/epimerase/oxygenase: folB.
Tetrahydrofolate <=> THF-L-glutamate. ATP + Tetrahydrofolate + L-Glutamate <=> ADP + Orthophosphate + THF-L-glutamate (R00942, EC 6.3.2.17). Catalysed by dihydrofolate synthase / folylpolyglutamate synthase: folC.
Molybdoenzyme molybdenum cofactor => Guanylyl molybdenum cofactor. Molybdoenzyme molybdenum cofactor + GTP <=> Guanylyl molybdenum cofactor + Diphosphate (R11581, EC 2.7.7.77). Catalysed by molybdenum cofactor guanylyltransferase: mobA (CGEO_1844).
Chorismate => 4-Amino-4-deoxychorismate. Chorismate + L-Glutamine <=> 4-Amino-4-deoxychorismate + L-Glutamate (R01716, EC 2.6.1.85). Catalysed by para-aminobenzoate synthetase component I: pabB (CGEO_1509).
4-Amino-4-deoxychorismate => 4-Aminobenzoate. 4-Amino-4-deoxychorismate <=> 4-Aminobenzoate + Pyruvate (R05553, EC 4.1.3.38). Catalysed by 4-amino-4-deoxychorismate lyase: CGEO_1510.
THF-polyglutamate <=> THF-polyglutamate. ATP + THF-polyglutamate(n) + L-Glutamate <=> ADP + Orthophosphate + THF-polyglutamate(n+1) (R04241, EC 6.3.2.17). Catalysed by dihydrofolate synthase / folylpolyglutamate synthase: folC.

Name of this pathway: Folate biosynthesis - Campylobacter geochelonis
KEGG pathway cgeo00790
Class: Metabolism > Metabolism of cofactors and vitamins

Modules complete in this genome
Molybdenum cofactor biosynthesis, GTP => molybdenum cofactor (M00880)
PreQ1 biosynthesis, GTP => 7-Aminomethyl-7-deazaguanine (M00988)
